Responses to stimuli: abiotic stimuli and stresses

Organism: Eragrostis curvula
Source: Plant Reactome R-ECU-8932729; GO: response to stimulus (GO:0050896)

Inferred computationally, by protein orthology, from the curated rice pathway; names of forms and residue numbers follow that pathway's proteins.

Child pathways:
- Response to cold temperature
- Response to submergence
- Response to Drought
- Flowering under drought stress
- Response to heavy metals
- Response to salinity
- Gravitropism under normal or artificial gravity environments

Participating genes (sub-pathways included) (275): EJB05_00253, EJB05_00321, EJB05_00708, EJB05_01285, EJB05_01366, EJB05_01672, EJB05_02043, EJB05_02044, EJB05_02197, EJB05_02298, EJB05_03011, EJB05_04319, EJB05_04437, EJB05_04673, EJB05_04692, EJB05_04752, EJB05_04767, EJB05_04900, EJB05_05651, EJB05_05667, EJB05_06327, EJB05_06574, EJB05_06613, EJB05_06805, EJB05_06817, EJB05_06837, EJB05_06866, EJB05_06898, EJB05_07063, EJB05_07066, EJB05_07214, EJB05_07303, EJB05_07653, EJB05_07674, EJB05_07756, EJB05_07939, EJB05_07977, EJB05_08313, EJB05_08881, EJB05_09109, EJB05_09290, EJB05_09321, EJB05_09361, EJB05_09583, EJB05_10374, EJB05_10661, EJB05_11569, EJB05_11590, EJB05_12205, EJB05_12206, EJB05_12207, EJB05_12531, EJB05_12876, EJB05_12957, EJB05_13214, EJB05_13309, EJB05_14450, EJB05_14457, EJB05_14965, EJB05_15983, EJB05_15984, EJB05_16965, EJB05_17002, EJB05_17004, EJB05_17069, EJB05_17202, EJB05_17307, EJB05_17310, EJB05_17606, EJB05_18201, EJB05_18318, EJB05_18326, EJB05_18356, EJB05_18570, EJB05_18607, EJB05_18608, EJB05_18657, EJB05_18741, EJB05_19005, EJB05_19109, EJB05_19541, EJB05_19641, EJB05_19671, EJB05_19678, EJB05_19764, EJB05_19869, EJB05_20015, EJB05_20018, EJB05_20170, EJB05_20171, EJB05_20565, EJB05_20764, EJB05_21483, EJB05_21940, EJB05_22109, EJB05_22120, EJB05_22245, EJB05_22387, EJB05_22798, EJB05_22946, EJB05_23376, EJB05_23744, EJB05_23867, EJB05_23877, EJB05_23890, EJB05_24391, EJB05_24609, EJB05_24744, EJB05_24902, EJB05_24975, EJB05_25033, EJB05_25349, EJB05_25350, EJB05_25564, EJB05_27554, EJB05_27558, EJB05_27563, EJB05_27884, EJB05_28328, EJB05_28435, EJB05_28546, EJB05_29456, EJB05_29553, EJB05_29624, EJB05_29673, EJB05_29794, EJB05_29796, EJB05_29983, EJB05_30060, EJB05_30147, EJB05_30985, EJB05_31082, EJB05_31134, EJB05_31153, EJB05_31811, EJB05_32112, EJB05_32446, EJB05_32486, EJB05_33382, EJB05_33978, EJB05_34108, EJB05_34195, EJB05_34196, EJB05_34931, EJB05_34932, EJB05_35103, EJB05_35415, EJB05_35562, EJB05_36059, EJB05_36144, EJB05_36182, EJB05_36200, EJB05_36651, EJB05_36695, EJB05_36706, EJB05_36843, EJB05_37623, EJB05_37694, EJB05_38250, EJB05_38291, EJB05_38332, EJB05_38356, EJB05_38474, EJB05_39336, EJB05_39574, EJB05_39624, EJB05_40550, EJB05_40628, EJB05_40896, EJB05_41046, EJB05_41076, EJB05_41133, EJB05_41203, EJB05_41828, EJB05_41906, EJB05_42253, EJB05_42291, EJB05_42407, EJB05_42496, EJB05_42651, EJB05_42652, EJB05_42653, EJB05_42654, EJB05_43175, EJB05_43722, EJB05_43725, EJB05_44185, EJB05_44198, EJB05_44233, EJB05_44235, EJB05_45257, EJB05_45324, EJB05_45335, EJB05_45544, EJB05_45546, EJB05_45566, EJB05_45568, EJB05_45737, EJB05_46084, EJB05_46094, EJB05_46118, EJB05_46195, EJB05_46348, EJB05_46388, EJB05_46414, EJB05_46461, EJB05_46757, EJB05_46894, EJB05_46909, EJB05_47411, EJB05_47616, EJB05_47722, EJB05_47771, EJB05_48098, EJB05_48099, EJB05_48292, EJB05_48361, EJB05_48767, EJB05_48974, EJB05_49324, EJB05_49719, EJB05_49905, EJB05_50712, EJB05_50713, EJB05_50803, EJB05_50923, EJB05_50930, EJB05_50933, EJB05_51098, EJB05_51581, EJB05_51679, EJB05_51984, EJB05_51993, EJB05_52084, EJB05_52165, EJB05_52302, EJB05_52343, EJB05_52575, EJB05_52643, EJB05_52930, EJB05_52931, EJB05_52933, EJB05_53076, EJB05_53125, EJB05_53133, EJB05_53190, EJB05_53201, EJB05_53431, EJB05_53660, EJB05_53712, EJB05_54102, EJB05_54105, EJB05_54785, EJB05_54837, EJB05_54927, EJB05_55004, EJB05_55135, EJB05_55209, EJB05_55340, EJB05_55451, EJB05_55643, EJB05_55729, EJB05_55730, EJB05_55928, EJB05_56111, EJB05_56119, EJB05_56372, EJB05_56434, EJB05_56717, EJB05_56759, EJB05_56871, EJB05_57076, EJB05_57133, EJB05_57571, EJB05_57764
Oryza sativa Japonica Group genes: CPK13, CPK5, RBOHE, RBOHF